One subsystem of EMBL GEMs Thermosinus carboxydivorans Nor1, a genome-scale metabolic model of Thermosinus carboxydivorans Nor1: 112 reactions and 47 genes.
The model file names no subsystems; reactions are grouped by the subsystem or pathway that their identifiers have in BiGG, VMH, KEGG or MetaCyc, so a group may be only a fragment of its pathway.

1. 1,2 diacylglycerol transport via flipping (periplasm to cytoplasm, n-C12:0)
   1,2-Diacyl-sn-glycerol (didodecanoyl, n-C12:0) [periplasm] → 1,2-Diacyl-sn-glycerol (didodecanoyl, n-C12:0) [cytosol]

2. 1,2 diacylglycerol transport via flipping (periplasm to cytoplasm, n-C14:0)
   1,2-Diacyl-sn-glycerol (ditetradecanoyl, n-C14:0) [periplasm] → 1,2-Diacyl-sn-glycerol (ditetradecanoyl, n-C14:0) [cytosol]

3. 1,2 diacylglycerol transport via flipping (periplasm to cytoplasm, n-C14:1)
   1,2-Diacyl-sn-glycerol (ditetradec-7-enoyl, n-C14:1) [periplasm] → 1,2-Diacyl-sn-glycerol (ditetradec-7-enoyl, n-C14:1) [cytosol]

4. 1,2 diacylglycerol transport via flipping (periplasm to cytoplasm, n-C16:1)
   1,2-Diacyl-sn-glycerol (dihexadec-9-enoyl, n-C16:1) [periplasm] → 1,2-Diacyl-sn-glycerol (dihexadec-9-enoyl, n-C16:1) [cytosol]

5. 1,2 diacylglycerol transport via flipping (periplasm to cytoplasm, n-C18:0)
   1,2-Diacyl-sn-glycerol (dioctadecanoyl, n-C18:0) [periplasm] → 1,2-Diacyl-sn-glycerol (dioctadecanoyl, n-C18:0) [cytosol]

6. 1,2 diacylglycerol transport via flipping (periplasm to cytoplasm, n-C18:1)
   1,2-Diacyl-sn-glycerol (dioctadec-11-enoyl, n-C18:1) [periplasm] → 1,2-Diacyl-sn-glycerol (dioctadec-11-enoyl, n-C18:1) [cytosol]

7. 2-Acyl-sn-glycero-3-phosphoglycerol (n-C14:0) transporter via facilitated diffusion (periplasm)
   2-Acyl-sn-glycero-3-phosphoglycerol (n-C14:0) [periplasm] → 2-Acyl-sn-glycero-3-phosphoglycerol (n-C14:0) [cytosol]

8. 2-Acyl-sn-glycero-3-phosphoglycerol (n-C16:1) transporter via facilitated diffusion (periplasm)
   2-Acyl-sn-glycero-3-phosphoglycerol (n-C16:1) [periplasm] → 2-Acyl-sn-glycero-3-phosphoglycerol (n-C16:1) [cytosol]

9. 2-Acyl-sn-glycero-3-phosphoglycerol (n-C18:0) transporter via facilitated diffusion (periplasm)
   2-Acyl-sn-glycero-3-phosphoglycerol (n-C18:0) [periplasm] → 2-Acyl-sn-glycero-3-phosphoglycerol (n-C18:0) [cytosol]

10. 2-Acyl-sn-glycero-3-phosphoglycerol (n-C18:1) transporter via facilitated diffusion (periplasm)
   2-Acyl-sn-glycero-3-phosphoglycerol (n-C18:1) [periplasm] → 2-Acyl-sn-glycero-3-phosphoglycerol (n-C18:1) [cytosol]

11. 2DHGLCNkt tpp
   H+ [periplasm] + 2-Dehydro-D-gluconate [periplasm] → H+ [cytosol] + 2-Dehydro-D-gluconate [cytosol]
   Genes: WP_007288936.1

12. 4 hydroxyphenylacetate transport in via proton symport periplasm
   H+ [periplasm] + 4-Hydroxyphenylacetate [periplasm] → H+ [cytosol] + 4-Hydroxyphenylacetate [cytosol]
   Genes: WP_007288094.1 or WP_007288228.1 or WP_007289970.1

13. 5-Dehydro-D-gluconate transport via proton symport, reversible (periplasm)
   5-Dehydro-D-gluconate [periplasm] + H+ [periplasm] ⇌ 5-Dehydro-D-gluconate [cytosol] + H+ [cytosol]
   Genes: WP_007288098.1

14. Acetoacetate transport via proton symport  (periplasm)
   Acetoacetate [periplasm] + H+ [periplasm] ⇌ Acetoacetate [cytosol] + H+ [cytosol]
   Genes: WP_007288601.1 or WP_040683002.1

15. Adenine transport via proton symport (reversible) (periplasm)
   Adenine [periplasm] + H+ [periplasm] ⇌ Adenine [cytosol] + H+ [cytosol]
   Genes: WP_007290113.1

16. D-alanyl-D-alanine (DalaDala) transport via ABC system (periplasm)
   ATP [cytosol] + H2O [cytosol] + D-Alanyl-D-alanine [periplasm] → ADP [cytosol] + D-Alanyl-D-alanine [cytosol] + H+ [cytosol] + Phosphate [cytosol]
   Genes: (WP_007288654.1 and WP_007288655.1 and WP_007288656.1 and WP_083795377.1 and WP_083795378.1) or (WP_007288654.1 and WP_007288655.1 and WP_007288982.1 and WP_083795377.1 and WP_083795378.1)

17. L-asparagine reversible transport via proton symport (periplasm)
   L-Asparagine [periplasm] + H+ [periplasm] ⇌ L-Asparagine [cytosol] + H+ [cytosol]

18. Arsenite transporter via sodium antiport (periplasm)
   Arsenite [cytosol] + Sodium [periplasm] → Sodium [cytosol] + Arsenite [periplasm]
   Genes: WP_007290624.1

19. L-aspartate transport in via proton symport (periplasm)
   L-Aspartate [periplasm] + H+ [periplasm] → L-Aspartate [cytosol] + H+ [cytosol]
   Genes: WP_007289964.1

20. Butanol transport via proton symport (periplasm)
   H+ [periplasm] + Butanol [periplasm] ⇌ H+ [cytosol] + Butanol [cytosol]

21. Butyrate transport via proton symport, reversible (periplasm)
   Butyrate (n-C4:0) [periplasm] + H+ [periplasm] ⇌ Butyrate (n-C4:0) [cytosol] + H+ [cytosol]
   Genes: WP_007288601.1 or WP_040683002.1

22. Benzoate transport in via proton symport (periplasm)
   H+ [periplasm] + Benzoate [periplasm] → H+ [cytosol] + Benzoate [cytosol]
   Genes: WP_007289249.1

23. Catechol transport via diffusion   periplasm
   Catechol [periplasm] ⇌ Catechol [cytosol]

24. L-Cysteinylglycine (Cys-Gly) transport via ABC system (periplasm)
   ATP [cytosol] + H2O [cytosol] + Cys-Gly [periplasm] → ADP [cytosol] + Cys-Gly [cytosol] + H+ [cytosol] + Phosphate [cytosol]
   Genes: (WP_007288654.1 and WP_007288655.1 and WP_007288656.1 and WP_083795377.1 and WP_083795378.1) or (WP_007288654.1 and WP_007288655.1 and WP_007288982.1 and WP_083795377.1 and WP_083795378.1)

25. Citrate transport via succinate antiport (periplasm)
   Succinate [cytosol] + Citrate [periplasm] → Citrate [cytosol] + Succinate [periplasm]
   Genes: WP_007290127.1

26. Succinate:fumarate antiporter (periplasm)
   Succinate [cytosol] + Fumarate [periplasm] ⇌ Fumarate [cytosol] + Succinate [periplasm]
   Genes: WP_007288024.1 or WP_007288983.1

27. CO2 transporter via diffusion (periplasm)
   CO2 [periplasm] ⇌ CO2 [cytosol]
   Genes: none (spontaneous)

28. P-cresol transport out via proton antiport (periplasm)
   P-Cresol [cytosol] + H+ [periplasm] → H+ [cytosol] + P-Cresol [periplasm]

29. 2-dehydro-3-deoxy-D-gluconate transport via proton symport, reversible (periplasm)
   2-Dehydro-3-deoxy-D-gluconate [periplasm] + H+ [periplasm] ⇌ 2-Dehydro-3-deoxy-D-gluconate [cytosol] + H+ [cytosol]
   Genes: WP_007289881.1

30. D-lactate transport via proton symport (periplasm)
   H+ [periplasm] + D-Lactate [periplasm] ⇌ H+ [cytosol] + D-Lactate [cytosol]
   Genes: WP_007288816.1

31. Ethanol reversible transport via diffusion (periplasm)
   Ethanol [periplasm] ⇌ Ethanol [cytosol]
   Genes: none (spontaneous)

32. Fatty-acid--CoA ligase (isovalerate transport via vectoral Co-A coupling)
   ATP [cytosol] + CoA [cytosol] + H+ [periplasm] + 3-Methylbutanoic acid [periplasm] → AMP [cytosol] + H+ [cytosol] + Diphosphate [cytosol] + Isovaleryl-CoA [cytosol]

33. Iron (II) transport via ABC system (GTP) (periplasm)
   GTP [cytosol] + H2O [cytosol] + Fe2+ [periplasm] → Fe2+ [cytosol] + GDP [cytosol] + H+ [cytosol] + Phosphate [cytosol]
   Genes: WP_007290506.1

34. Iron (III) transport via ABC system (GTP) (periplasm)
   GTP [cytosol] + H2O [cytosol] + Fe3+ [periplasm] → Fe3+ [cytosol] + GDP [cytosol] + H+ [cytosol] + Phosphate [cytosol]
   Genes: WP_007290506.1

35. Enterochelin transport (secretion)
   Enterochelin [cytosol] + H+ [periplasm] → H+ [cytosol] + Enterochelin [periplasm]

36. Fumarate transport via proton symport (3 H) (periplasm)
   Fumarate [periplasm] + 3 H+ [periplasm] → Fumarate [cytosol] + 3 H+ [cytosol]
   Genes: WP_007288024.1 or WP_007288983.1

37. Sn-glycerol-3-phosphoethanolamine transport via ABC system (periplasm)
   ATP [cytosol] + H2O [cytosol] + Sn-Glycero-3-phosphoethanolamine [periplasm] → ADP [cytosol] + Sn-Glycero-3-phosphoethanolamine [cytosol] + H+ [cytosol] + Phosphate [cytosol]

38. Sn-glycerol-3-phosphoglycerol transport via ABC system (periplasm)
   ATP [cytosol] + H2O [cytosol] + Glycerophosphoglycerol [periplasm] → ADP [cytosol] + Glycerophosphoglycerol [cytosol] + H+ [cytosol] + Phosphate [cytosol]

39. L-galactonate transport via proton symport (periplasm)
   L-Galactonate [periplasm] + H+ [periplasm] → L-Galactonate [cytosol] + H+ [cytosol]
   Genes: WP_007289403.1 or WP_007289970.1

40. D-galactarte transport via proton symport, reversible (periplasm)
   D-Galactarate [periplasm] + H+ [periplasm] ⇌ D-Galactarate [cytosol] + H+ [cytosol]
   Genes: WP_007289956.1

41. D-gluconate transport via proton symport, reversible (periplasm)
   D-Gluconate [periplasm] + H+ [periplasm] ⇌ D-Gluconate [cytosol] + H+ [cytosol]
   Genes: WP_007288098.1

42. D-glucarate transport via proton symport, reversible (periplasm)
   D-Glucarate [periplasm] + H+ [periplasm] ⇌ D-Glucarate [cytosol] + H+ [cytosol]
   Genes: WP_007289956.1

43. D-glucuronate transport via proton symport, reversible (periplasm)
   D-Glucuronate [periplasm] + H+ [periplasm] ⇌ D-Glucuronate [cytosol] + H+ [cytosol]
   Genes: WP_007289881.1

44. L-glutamine transport via ABC system (periplasm), EC 3.6.3.21
   ATP [cytosol] + H2O [cytosol] + L-Glutamine [periplasm] → ADP [cytosol] + L-Glutamine [cytosol] + H+ [cytosol] + Phosphate [cytosol]
   Genes: WP_007288696.1 and WP_007290169.1

45. L-glutamate transport via proton symport, reversible (periplasm)
   L-Glutamate [periplasm] + H+ [periplasm] ⇌ L-Glutamate [cytosol] + H+ [cytosol]
   Genes: WP_007289964.1

46. Na+/glutamate symport (periplasm)
   L-Glutamate [periplasm] + Sodium [periplasm] → L-Glutamate [cytosol] + Sodium [cytosol]
   Genes: WP_007288051.1

47. Glycerol-3-phosphate : phosphate antiporter (periplasm)
   Phosphate [cytosol] + Glycerol 3-phosphate [periplasm] → Glycerol 3-phosphate [cytosol] + Phosphate [periplasm]

48. D-glycerate transport via proton symport, reversible (periplasm)
   (R)-Glycerate [periplasm] + H+ [periplasm] ⇌ (R)-Glycerate [cytosol] + H+ [cytosol]
   Genes: WP_007289956.1

49. Glycolate transport via proton symport, reversible (periplasm)
   Glycolate [periplasm] + H+ [periplasm] ⇌ Glycolate [cytosol] + H+ [cytosol]
   Genes: WP_007288816.1

50. Glycerol transport via channel (periplasm)
   Glycerol [cytosol] ⇌ Glycerol [periplasm]
   Genes: none (spontaneous)

51. Glutathione export via ABC system (cytoplasm to periplasm)
   ATP [cytosol] + Reduced glutathione [cytosol] + H2O [cytosol] → ADP [cytosol] + H+ [cytosol] + Phosphate [cytosol] + Reduced glutathione [periplasm]
   Genes: WP_007290269.1

52. Guanine transport in via proton symport (periplasm)
   Guanine [periplasm] + H+ [periplasm] → Guanine [cytosol] + H+ [cytosol]
   Genes: WP_007290113.1

53. H2O transport via diffusion (periplasm)
   H2O [periplasm] ⇌ H2O [cytosol]
   Genes: none (spontaneous)

54. H2s transport (periplasm)
   Hydrogen sulfide [cytosol] → Hydrogen sulfide [periplasm]
   Genes: none (spontaneous)

55. Hydrogen transport diffusion (periplasm)
   H2 [periplasm] ⇌ H2 [cytosol]
   Genes: none (spontaneous)

56. Hexanoate transport via proton symport, reversible (periplasm)
   H+ [periplasm] + Hexanoate (n-C6:0) [periplasm] ⇌ H+ [cytosol] + Hexanoate (n-C6:0) [cytosol]
   Genes: WP_007288601.1 or WP_040683002.1

57. L-histidine transport via ABC system (periplasm), EC 3.6.3.21
   ATP [cytosol] + H2O [cytosol] + L-Histidine [periplasm] → ADP [cytosol] + H+ [cytosol] + L-Histidine [cytosol] + Phosphate [cytosol]
   Genes: WP_007288696.1 and WP_007290169.1

58. Hypoxanthine transport in via proton symport (periplasm)
   H+ [periplasm] + Hypoxanthine [periplasm] → H+ [cytosol] + Hypoxanthine [cytosol]
   Genes: WP_007290113.1

59. L-idonate transport via proton symport, reversible (periplasm), EC 3.6.3
   H+ [periplasm] + L-Idonate [periplasm] ⇌ H+ [cytosol] + L-Idonate [cytosol]
   Genes: WP_007288098.1

60. KDO(2)-lipid IV A transport via ABC system (periplasm)
   ATP [cytosol] + H2O [cytosol] + KDO(2)-lipid IV(A) [cytosol] → ADP [cytosol] + H+ [cytosol] + Phosphate [cytosol] + KDO(2)-lipid IV(A) [periplasm]
   Genes: WP_007290268.1 or WP_007290531.1

61. L-lactate reversible transport via proton symport (periplasm)
   H+ [periplasm] + L-Lactate [periplasm] ⇌ H+ [cytosol] + L-Lactate [cytosol]
   Genes: WP_007288816.1

62. L-lysine transport via ABC system (periplasm), EC 3.6.3.21
   ATP [cytosol] + H2O [cytosol] + L-Lysine [periplasm] → ADP [cytosol] + H+ [cytosol] + L-Lysine [cytosol] + Phosphate [cytosol]
   Genes: WP_007288696.1 and WP_007290169.1

63. Methanol reversible transport via diffusion (periplasm)
   Methanol [periplasm] ⇌ Methanol [cytosol]
   Genes: none (spontaneous)

64. Nitrogen exchange, diffusion (periplasm)
   Nitrogen [periplasm] ⇌ Nitrogen [cytosol]

65. Nitrate transport in via proton symport (periplasm)
   H+ [periplasm] + Nitrate [periplasm] → H+ [cytosol] + Nitrate [cytosol]

66. Oxalate:Formate antiporter (periplasm)
   Formate [cytosol] + Oxalate [periplasm] ⇌ Oxalate [cytosol] + Formate [periplasm]

67. Phosphatidate transport via ABC system (n-C12:0, periplasm)
   ATP [cytosol] + H2O [cytosol] + 1,2-didodecanoyl-sn-glycerol 3-phosphate [cytosol] → ADP [cytosol] + H+ [cytosol] + Phosphate [cytosol] + 1,2-didodecanoyl-sn-glycerol 3-phosphate [periplasm]
   Genes: WP_007290268.1 or WP_007290531.1

68. Phosphatidate transport via ABC system (n-C14:0, periplasm)
   ATP [cytosol] + H2O [cytosol] + 1,2-ditetradecanoyl-sn-glycerol 3-phosphate [cytosol] → ADP [cytosol] + H+ [cytosol] + Phosphate [cytosol] + 1,2-ditetradecanoyl-sn-glycerol 3-phosphate [periplasm]
   Genes: WP_007290268.1 or WP_007290531.1

69. Phosphatidate transport via ABC system (n-C14:1, periplasm)
   ATP [cytosol] + H2O [cytosol] + 1,2-ditetradec-7-enoyl-sn-glycerol 3-phosphate [cytosol] → ADP [cytosol] + H+ [cytosol] + Phosphate [cytosol] + 1,2-ditetradec-7-enoyl-sn-glycerol 3-phosphate [periplasm]
   Genes: WP_007290268.1 or WP_007290531.1

70. Phosphatidate transport via ABC system (n-C16:0, periplasm)
   ATP [cytosol] + H2O [cytosol] + 1,2-dihexadecanoyl-sn-glycerol 3-phosphate [cytosol] → ADP [cytosol] + H+ [cytosol] + Phosphate [cytosol] + 1,2-dihexadecanoyl-sn-glycerol 3-phosphate [periplasm]
   Genes: WP_007290268.1 or WP_007290531.1

71. Phosphatidate transport via ABC system (n-C16:1, periplasm)
   ATP [cytosol] + H2O [cytosol] + 1,2-dihexadec-9-enoyl-sn-glycerol 3-phosphate [cytosol] → ADP [cytosol] + H+ [cytosol] + Phosphate [cytosol] + 1,2-dihexadec-9-enoyl-sn-glycerol 3-phosphate [periplasm]
   Genes: WP_007290268.1 or WP_007290531.1

72. Phosphatidate transport via ABC system (n-C18:0, periplasm)
   ATP [cytosol] + H2O [cytosol] + 1,2-dioctadecanoyl-sn-glycerol 3-phosphate [cytosol] → ADP [cytosol] + H+ [cytosol] + Phosphate [cytosol] + 1,2-dioctadecanoyl-sn-glycerol 3-phosphate [periplasm]
   Genes: WP_007290268.1 or WP_007290531.1

73. Phosphatidate transport via ABC system (n-C18:1, periplasm)
   ATP [cytosol] + H2O [cytosol] + 1,2-dioctadec-11-enoyl-sn-glycerol 3-phosphate [cytosol] → ADP [cytosol] + H+ [cytosol] + Phosphate [cytosol] + 1,2-dioctadec-11-enoyl-sn-glycerol 3-phosphate [periplasm]
   Genes: WP_007290268.1 or WP_007290531.1

74. Phosphatidylethanolamine transport via ABC system (n-C12:0, periplasm)
   ATP [cytosol] + H2O [cytosol] + Phosphatidylethanolamine (didodecanoyl, n-C12:0) [cytosol] → ADP [cytosol] + H+ [cytosol] + Phosphate [cytosol] + Phosphatidylethanolamine (didodecanoyl, n-C12:0) [periplasm]
   Genes: WP_007290268.1 or WP_007290531.1

75. Phosphatidylethanolamine transport via ABC system (n-C14:0, periplasm)
   ATP [cytosol] + H2O [cytosol] + Phosphatidylethanolamine (ditetradecanoyl, n-C14:0) [cytosol] → ADP [cytosol] + H+ [cytosol] + Phosphate [cytosol] + Phosphatidylethanolamine (ditetradecanoyl, n-C14:0) [periplasm]
   Genes: WP_007290268.1 or WP_007290531.1

76. Phosphatidylethanolamine transport via ABC system (n-C14:1, periplasm)
   ATP [cytosol] + H2O [cytosol] + Phosphatidylethanolamine (ditetradec-7-enoyl, n-C14:1) [cytosol] → ADP [cytosol] + H+ [cytosol] + Phosphate [cytosol] + Phosphatidylethanolamine (ditetradec-7-enoyl, n-C14:1) [periplasm]
   Genes: WP_007290268.1 or WP_007290531.1

77. Phosphatidylethanolamine transport via ABC system (n-C16:0, periplasm)
   ATP [cytosol] + H2O [cytosol] + Phosphatidylethanolamine (dihexadecanoyl, n-C16:0) [cytosol] → ADP [cytosol] + H+ [cytosol] + Phosphate [cytosol] + Phosphatidylethanolamine (dihexadecanoyl, n-C16:0) [periplasm]
   Genes: WP_007290268.1 or WP_007290531.1

78. Phosphatidylethanolamine transport via ABC system (n-C16:1, periplasm)
   ATP [cytosol] + H2O [cytosol] + Phosphatidylethanolamine (dihexadec-9enoyl, n-C16:1) [cytosol] → ADP [cytosol] + H+ [cytosol] + Phosphate [cytosol] + Phosphatidylethanolamine (dihexadec-9enoyl, n-C16:1) [periplasm]
   Genes: WP_007290268.1 or WP_007290531.1

79. Phosphatidylethanolamine transport via ABC system (n-C18:0, periplasm)
   ATP [cytosol] + H2O [cytosol] + Phosphatidylethanolamine (dioctadecanoyl, n-C18:0) [cytosol] → ADP [cytosol] + H+ [cytosol] + Phosphate [cytosol] + Phosphatidylethanolamine (dioctadecanoyl, n-C18:0) [periplasm]
   Genes: WP_007290268.1 or WP_007290531.1

80. Phosphatidylethanolamine transport via ABC system (n-C18:1, periplasm)
   ATP [cytosol] + H2O [cytosol] + Phosphatidylethanolamine (dioctadec-11-enoyl, n-C18:1) [cytosol] → ADP [cytosol] + H+ [cytosol] + Phosphate [cytosol] + Phosphatidylethanolamine (dioctadec-11-enoyl, n-C18:1) [periplasm]
   Genes: WP_007290268.1 or WP_007290531.1

81. Phosphatidylglycerol transport via ABC system (n-C12:0, periplasm)
   ATP [cytosol] + H2O [cytosol] + Phosphatidylglycerol (didodecanoyl, n-C12:0) [cytosol] → ADP [cytosol] + H+ [cytosol] + Phosphate [cytosol] + Phosphatidylglycerol (didodecanoyl, n-C12:0) [periplasm]
   Genes: WP_007290268.1 or WP_007290531.1

82. Phosphatidylglycerol transport via ABC system (n-C14:0, periplasm)
   ATP [cytosol] + H2O [cytosol] + Phosphatidylglycerol (ditetradecanoyl, n-C14:0) [cytosol] → ADP [cytosol] + H+ [cytosol] + Phosphate [cytosol] + Phosphatidylglycerol (ditetradecanoyl, n-C14:0) [periplasm]
   Genes: WP_007290268.1 or WP_007290531.1

83. Phosphatidylglycerol transport via ABC system (n-C14:1, periplasm)
   ATP [cytosol] + H2O [cytosol] + Phosphatidylglycerol (ditetradec-7-enoyl, n-C14:1) [cytosol] → ADP [cytosol] + H+ [cytosol] + Phosphate [cytosol] + Phosphatidylglycerol (ditetradec-7-enoyl, n-C14:1) [periplasm]
   Genes: WP_007290268.1 or WP_007290531.1

84. Phosphatidylglycerol transport via ABC system (n-C16:0, periplasm)
   ATP [cytosol] + H2O [cytosol] + Phosphatidylglycerol (dihexadecanoyl, n-C16:0) [cytosol] → ADP [cytosol] + H+ [cytosol] + Phosphate [cytosol] + Phosphatidylglycerol (dihexadecanoyl, n-C16:0) [periplasm]
   Genes: WP_007290268.1 or WP_007290531.1

85. Phosphatidylglycerol transport via ABC system (n-C16:1, periplasm)
   ATP [cytosol] + H2O [cytosol] + Phosphatidylglycerol (dihexadec-9-enoyl, n-C16:1) [cytosol] → ADP [cytosol] + H+ [cytosol] + Phosphate [cytosol] + Phosphatidylglycerol (dihexadec-9-enoyl, n-C16:1) [periplasm]
   Genes: WP_007290268.1 or WP_007290531.1

86. Phosphatidylglycerol transport via ABC system (n-C18:0, periplasm)
   ATP [cytosol] + H2O [cytosol] + Phosphatidylglycerol (dioctadecanoyl, n-C18:0) [cytosol] → ADP [cytosol] + H+ [cytosol] + Phosphate [cytosol] + Phosphatidylglycerol (dioctadecanoyl, n-C18:0) [periplasm]
   Genes: WP_007290268.1 or WP_007290531.1

87. Phosphatidylglycerol transport via ABC system (n-C18:1, periplasm)
   ATP [cytosol] + H2O [cytosol] + Phosphatidylglycerol (dioctadec-11-enoyl, n-C18:1) [cytosol] → ADP [cytosol] + H+ [cytosol] + Phosphate [cytosol] + Phosphatidylglycerol (dioctadec-11-enoyl, n-C18:1) [periplasm]
   Genes: WP_007290268.1 or WP_007290531.1

88. Phosphatidylglycerophosphate transport via ABC system (n-C12:0, periplasm)
   ATP [cytosol] + H2O [cytosol] + Phosphatidylglycerophosphate (didodecanoyl, n-C12:0) [cytosol] → ADP [cytosol] + H+ [cytosol] + Phosphate [cytosol] + Phosphatidylglycerophosphate (didodecanoyl, n-C12:0) [periplasm]
   Genes: WP_007290268.1 or WP_007290531.1

89. Phosphatidylglycerophosphate transport via ABC system (n-C14:0, periplasm)
   ATP [cytosol] + H2O [cytosol] + Phosphatidylglycerophosphate (ditetradecanoyl, n-C14:0) [cytosol] → ADP [cytosol] + H+ [cytosol] + Phosphate [cytosol] + Phosphatidylglycerophosphate (ditetradecanoyl, n-C14:0) [periplasm]
   Genes: WP_007290268.1 or WP_007290531.1

90. Phosphatidylglycerophosphate transport via ABC system (n-C14:1, periplasm)
   ATP [cytosol] + H2O [cytosol] + Phosphatidylglycerophosphate (ditetradec-7-enoyl, n-C14:1) [cytosol] → ADP [cytosol] + H+ [cytosol] + Phosphate [cytosol] + Phosphatidylglycerophosphate (ditetradec-7-enoyl, n-C14:1) [periplasm]
   Genes: WP_007290268.1 or WP_007290531.1

91. Phosphatidylglycerophosphate transport via ABC system (n-C16:0, periplasm)
   ATP [cytosol] + H2O [cytosol] + Phosphatidylglycerophosphate (dihexadecanoyl, n-C16:0) [cytosol] → ADP [cytosol] + H+ [cytosol] + Phosphate [cytosol] + Phosphatidylglycerophosphate (dihexadecanoyl, n-C16:0) [periplasm]
   Genes: WP_007290268.1 or WP_007290531.1

92. Phosphatidylglycerophosphate transport via ABC system (n-C16:1, periplasm)
   ATP [cytosol] + H2O [cytosol] + Phosphatidylglycerophosphate (dihexadec-9-enoyl, n-C16:1) [cytosol] → ADP [cytosol] + H+ [cytosol] + Phosphate [cytosol] + Phosphatidylglycerophosphate (dihexadec-9-enoyl, n-C16:1) [periplasm]
   Genes: WP_007290268.1 or WP_007290531.1

93. Phosphatidylglycerophosphate transport via ABC system (n-C18:0, periplasm)
   ATP [cytosol] + H2O [cytosol] + Phosphatidylglycerophosphate (dioctadecanoyl, n-C18:0) [cytosol] → ADP [cytosol] + H+ [cytosol] + Phosphate [cytosol] + Phosphatidylglycerophosphate (dioctadecanoyl, n-C18:0) [periplasm]
   Genes: WP_007290268.1 or WP_007290531.1

94. Phosphatidylglycerophosphate transport via ABC system (n-C18:1, periplasm)
   ATP [cytosol] + H2O [cytosol] + Phosphatidylglycerophosphate (dioctadec-11-enoyl, n-C18:1) [cytosol] → ADP [cytosol] + H+ [cytosol] + Phosphate [cytosol] + Phosphatidylglycerophosphate (dioctadec-11-enoyl, n-C18:1) [periplasm]
   Genes: WP_007290268.1 or WP_007290531.1

95. Protoheme transport via ABC system (periplasm), EC 3.6.3.41
   ATP [cytosol] + H2O [cytosol] + Protoheme [cytosol] → ADP [cytosol] + H+ [cytosol] + Phosphate [cytosol] + Protoheme [periplasm]

96. Na+/Propionate symporter (periplasm)
   Sodium [periplasm] + Propionate (n-C3:0) [periplasm] → Sodium [cytosol] + Propionate (n-C3:0) [cytosol]
   Genes: WP_007290363.1

97. L-Prolinylglycine (Pro-Gly) transport via ABC system (periplasm)
   ATP [cytosol] + H2O [cytosol] + L-Prolinylglycine [periplasm] → ADP [cytosol] + H+ [cytosol] + Phosphate [cytosol] + L-Prolinylglycine [cytosol]
   Genes: (WP_007288654.1 and WP_007288655.1 and WP_007288656.1 and WP_083795377.1 and WP_083795378.1) or (WP_007288654.1 and WP_007288655.1 and WP_007288982.1 and WP_083795377.1 and WP_083795378.1)

98. Na+/Proline-L symporter (periplasm)
   Sodium [periplasm] + L-Proline [periplasm] → Sodium [cytosol] + L-Proline [cytosol]
   Genes: WP_007290363.1

99. Putrescine transport via ABC system (periplasm), EC 3.6.3.31
   ATP [cytosol] + H2O [cytosol] + Putrescine [periplasm] → ADP [cytosol] + H+ [cytosol] + Phosphate [cytosol] + Putrescine [cytosol]
   Genes: WP_007288624.1

100. UHBZ1t LPAREN pp RPAREN
   H+ [periplasm] + 4-Hydroxybenzoate [periplasm] ⇌ 4-Hydroxybenzoate [cytosol] + H+ [cytosol]
   Genes: WP_007289367.1

101. Uracil transport in via proton symport (periplasm)
   H+ [periplasm] + Uracil [periplasm] → H+ [cytosol] + Uracil [cytosol]
   Genes: WP_007289784.1

102. L-valine reversible transport via proton symport (periplasm)
   H+ [periplasm] + L-Valine [periplasm] ⇌ H+ [cytosol] + L-Valine [cytosol]

103. L-arginine transport via ABC system (periplasm), EC 3.6.3.21
   ATP [cytosol] + H2O [cytosol] + L-Arginine [periplasm] → ADP [cytosol] + L-Arginine [cytosol] + H+ [cytosol] + Phosphate [cytosol]
   Genes: WP_007288696.1 and WP_007290169.1

104. L-arginine transport out via proton antiport (cytoplasm to periplasm)
   L-Arginine [cytosol] + H+ [periplasm] → H+ [cytosol] + L-Arginine [periplasm]

105. Arsenate reversible transport via symport (periplasm)
   H+ [periplasm] + Arsenate [periplasm] ⇌ Arsenate [cytosol] + H+ [cytosol]
   Genes: WP_007289790.1

106. Arsenate transporter via sodium antiport (periplasm)
   Arsenate [cytosol] + Sodium [periplasm] → Sodium [cytosol] + Arsenate [periplasm]
   Genes: WP_007290624.1

107. L-cysteine uptake via ABC system (periplasm), EC 3.6.3.21
   ATP [cytosol] + H2O [cytosol] + L-Cysteine [periplasm] → ADP [cytosol] + L-Cysteine [cytosol] + H+ [cytosol] + Phosphate [cytosol]
   Genes: WP_007288694.1 and WP_007288695.1 and WP_007288696.1

108. L-cysteine export via facilitated transport
   L-Cysteine [cytosol] → L-Cysteine [periplasm]
   Genes: WP_007288645.1 or WP_007288954.1 or WP_050769571.1 or WP_050769602.1

109. D-arabinose transport via ABC system (periplasm)
   ATP [cytosol] + H2O [cytosol] + D Arabinose [periplasm] → ADP [cytosol] + H+ [cytosol] + Phosphate [cytosol] + D Arabinose [cytosol]

110. D-arabinose transport via proton antiport (periplasm)
   H+ [periplasm] + D Arabinose [cytosol] → H+ [cytosol] + D Arabinose [periplasm]
   Genes: WP_007288605.1

111. Indole transport via proton symport, irreversible (periplasm)
   H+ [cytosol] + Indole [cytosol] → H+ [periplasm] + Indole [periplasm]
   Genes: WP_007288298.1 or WP_050769595.1 or (WP_007288013.1 and WP_007288298.1 and WP_007289616.1)

112. Indole transport via proton symport, reversible (periplasm)
   H+ [periplasm] + Indole [periplasm] ⇌ H+ [cytosol] + Indole [cytosol]

Subsystem: Transport, Inner Membrane